Purine nucleoside salvage in Pseudotamlana carrageenivorans

Class: Purine metabolism. Proteins placed by automatic annotation (unreviewed entries).

Other members. Genes: C1A40_08730 (A0A2I7SI00)
